CDP-diacylglycerol degradation in Mycolicibacterium moriokaense

Class: Phospholipid metabolism. Proteins placed by automatic annotation (unreviewed entries).

Sub-pathway: phosphatidate from CDP-diacylglycerol
Step 1 of 1: CDP-diacylglycerol diphosphatase (EC 3.6.1.26). Genes: C8E89_13056 (A0A318HFH3)
  a CDP-1,2-diacyl-sn-glycerol + H2O = a 1,2-diacyl-sn-glycero-3-phosphate + CMP + 2 H(+) [RHEA:15221]
